phospholipid desaturation

Organism: Zostera marina
Source: ZmarinaCyc enzyme list, placed on PMN pathways by enzyme name (computationally predicted pathway/genome database)

Identifier: PWY-762
Synonyms: fatty acid desaturation; polyunsaturated phospholipid biosynthesis
Pathway class: Phospholipid Biosynthesis
Evidence in the reference record: experimental
References: PMID 10677432

Summary (from the reference record of this pathway):
Fatty acids constitute a major component of plant membranes in the form of glycerolipids, mainly phosphoglycerolipids and glycosylglycerolipids. The majority of them have C16 or C18 carbon chains and are attached to the sn-1 and sn-2 positions of the glycerol backbone. In Arabidopsis, the major fatty acids are C16:0, C16:1, C16:2, C16:3, C18:1, C18:2, and C18:3. Unsaturated fatty acids are significant to membrane functions such as photosynthesis and cold tolerance. C16:3 and C18:3 together make up more than 90% of the fatty acid content of monogalactosyldiacylglycerol (MGDG), a major glycosylglycerolipid of leaf chloroplast membranes. C18:1 is desaturated from C18:0 in the form of stearoyl-ACP (oleate biosynthesis I (plants)) and is subsequently incorporated into glycerolipids. The rest of the unsaturated fatty acids, C16:1, C16:2, C16:3, C18:2 and C18:3, on the other hand, are desaturated from C16:0 or C18:1 after C16:0 and C18:1 are incorporated into glycerolipids. These latter desaturation processes are catalyzed by membrane-bound fatty acid desaturases, and occur in chloroplasts and ER. Fatty acid desaturation is best studied in Arabidopsis using desaturase mutants. The desaturation of phosphatidylglycerol occurs in the chloroplast, and the desaturation of phosphatidylcholine occurs in the ER. Note that desaturation occurs on both sn-1 and sn-2 acyl chains, and that the order of the desaturation steps on one chain versus the other is not known. Here, all the possible steps are presented.

Reactions in order:
1. 1-oleoyl-2-oleoyl-phosphatidylcholine + dioxygen + 2 ferrocytochrome b5 + 2 H+ => 1-linoleoyl-2-oleoyl-phosphatidylcholine + 2 H2O + 2 ferricytochrome b5 (EC 1.14.19.22; RXN-8320)
   no enzyme is linked to this step in the database
2. 1-linoleoyl-2-oleoyl-phosphatidylcholine + dioxygen + 2 ferrocytochrome b5 + 2 H+ => 1-α-linolenoyl-2-oleoyl-phosphatidylcholine + 2 H2O + 2 ferricytochrome b5 (EC 1.14.19.25; RXN-8321)
   no enzyme is linked to this step in the database
3. 1-α-linolenoyl-2-oleoyl-phosphatidylcholine + dioxygen + 2 ferrocytochrome b5 + 2 H+ => 1-α-linolenoyl-2-linoleoyl-phosphatidylcholine + 2 H2O + 2 ferricytochrome b5 (EC 1.14.19.22; RXN-8330)
   no enzyme is linked to this step in the database
4. 1-oleoyl-2-oleoyl-phosphatidylcholine + dioxygen + 2 ferrocytochrome b5 + 2 H+ => 1-oleoyl-2-linoleoyl-phosphatidylcholine + 2 H2O + 2 ferricytochrome b5 (EC 1.14.19.22; RXN-8327)
   no enzyme is linked to this step in the database
5. 1-oleoyl-2-linoleoyl-phosphatidylcholine + dioxygen + 2 ferrocytochrome b5 + 2 H+ => 1-linoleoyl-2-linoleoyl-phosphatidylcholine + 2 H2O + 2 ferricytochrome b5 (EC 1.14.19.22; RXN-8322)
   no enzyme is linked to this step in the database
6. 1-linoleoyl-2-linoleoyl-phosphatidylcholine + dioxygen + 2 ferrocytochrome b5 + 2 H+ => 1-α-linolenoyl-2-linoleoyl-phosphatidylcholine + 2 H2O + 2 ferricytochrome b5 (EC 1.14.19.25; RXN-8323)
   no enzyme is linked to this step in the database
7. 1-α-linolenoyl-2-linoleoyl-phosphatidylcholine + dioxygen + 2 ferrocytochrome b5 + 2 H+ => 1-α-linolenoyl-2-α-linolenoyl-phosphatidylcholine + 2 H2O + 2 ferricytochrome b5 (EC 1.14.19.25; RXN-8331)
   no enzyme is linked to this step in the database
   follows step 3
8. 1-oleoyl-2-linoleoyl-phosphatidylcholine + dioxygen + 2 ferrocytochrome b5 + 2 H+ => 1-oleoyl-2-α-linolenoyl-phosphatidylcholine + 2 H2O + 2 ferricytochrome b5 (EC 1.14.19.25; RXN-8326)
   no enzyme is linked to this step in the database
   follows step 4
9. 1-oleoyl-2-α-linolenoyl-phosphatidylcholine + dioxygen + 2 ferrocytochrome b5 + 2 H+ => 1-linoleoyl-2-α-linolenoyl-phosphatidylcholine + 2 H2O + 2 ferricytochrome b5 (EC 1.14.19.22; RXN-8324)
   no enzyme is linked to this step in the database
10. 1-linoleoyl-2-oleoyl-phosphatidylcholine + dioxygen + 2 ferrocytochrome b5 + 2 H+ => 1-linoleoyl-2-linoleoyl-phosphatidylcholine + 2 H2O + 2 ferricytochrome b5 (EC 1.14.19.22; RXN-8328)
   no enzyme is linked to this step in the database
   follows step 1
11. 1-linoleoyl-2-linoleoyl-phosphatidylcholine + dioxygen + 2 ferrocytochrome b5 + 2 H+ => 1-linoleoyl-2-α-linolenoyl-phosphatidylcholine + 2 H2O + 2 ferricytochrome b5 (EC 1.14.19.25; RXN-8329)
   no enzyme is linked to this step in the database
   follows step 5
12. 1-linoleoyl-2-α-linolenoyl-phosphatidylcholine + dioxygen + 2 ferrocytochrome b5 + 2 H+ => 1-α-linolenoyl-2-α-linolenoyl-phosphatidylcholine + 2 H2O + 2 ferricytochrome b5 (EC 1.14.19.25; RXN-8325)
   no enzyme is linked to this step in the database
   follows step 9
13. 1-oleoyl-2-palmitoyl-phosphatidylglycerol + dioxygen + 2 reduced ferredoxin [iron-sulfur] cluster + 2 H+ => 1-linoleoyl-2-palmitoyl-phosphatidylglycerol + 2 H2O + 2 oxidized ferredoxin [iron-sulfur] cluster (EC 1.14.19.23; RXN-8316)
   enzyme: 1-18:1-2-16:0-phosphatidylglycerol desaturase, encoded by Zosma03g32220
14. 1-linoleoyl-2-palmitoyl-phosphatidylglycerol + dioxygen + 2 reduced ferredoxin [iron-sulfur] cluster + 2 H+ => 1-α-linolenoyl-2-palmitoyl-phosphatidylglycerol + 2 H2O + 2 oxidized ferredoxin [iron-sulfur] cluster (EC 1.14.19.35; RXN-8317)
   enzyme: 1-18:2-2-16:0-phosphatidylglycerol desaturase, encoded by Zosma03g32220
15. 1-α-linolenoyl-2-palmitoyl-phosphatidylglycerol + dioxygen + 2 reduced ferredoxin [iron-sulfur] cluster + 2 H+ => 1-α-linolenoyl-2-(3E)-hexadecenoyl-phosphatidylglycerol + 2 H2O + 2 oxidized ferredoxin [iron-sulfur] cluster (EC 1.14.19.43; RXN-8319)
   enzyme: 1-18:3-2-16:0-phosphatidylglycerol desaturase, encoded by Zosma03g32220
16. 1-oleoyl-2-palmitoyl-phosphatidylglycerol + dioxygen + 2 reduced ferredoxin [iron-sulfur] cluster + 2 H+ => 1-oleoyl-2-(3E)-hexadecenoyl-phosphatidylglycerol + 2 H2O + 2 oxidized ferredoxin [iron-sulfur] cluster (EC 1.14.19.43; RXN-1725)
   enzyme: 1-18:1-2-16:0-phosphatidylglycerol desaturase, encoded by Zosma03g32220
17. 1-oleoyl-2-(3E)-hexadecenoyl-phosphatidylglycerol + dioxygen + 2 reduced ferredoxin [iron-sulfur] cluster + 2 H+ => 1-linoleoyl-2-(3E)-hexadecenoyl-phosphatidylglycerol + 2 H2O + 2 oxidized ferredoxin [iron-sulfur] cluster (EC 1.14.19.23; RXN-1726)
   no enzyme is linked to this step in the database
18. 1-linoleoyl-2-palmitoyl-phosphatidylglycerol + dioxygen + 2 reduced ferredoxin [iron-sulfur] cluster + 2 H+ => 1-linoleoyl-2-(3E)-hexadecenoyl-phosphatidylglycerol + 2 H2O + 2 oxidized ferredoxin [iron-sulfur] cluster (EC 1.14.19.43; RXN-8318)
   enzyme: 1-18:2-2-16:0-phosphatidylglycerol desaturase, encoded by Zosma03g32220
   follows step 13
19. 1-linoleoyl-2-(3E)-hexadecenoyl-phosphatidylglycerol + dioxygen + 2 reduced ferredoxin [iron-sulfur] cluster + 2 H+ => 1-α-linolenoyl-2-(3E)-hexadecenoyl-phosphatidylglycerol + 2 H2O + 2 oxidized ferredoxin [iron-sulfur] cluster (EC 1.14.19.35; RXN-1727)
   no enzyme is linked to this step in the database
   follows step 17
20. 1-palmitoyl-2-oleoyl-phosphatidylcholine + dioxygen + 2 ferrocytochrome b5 + 2 H+ => 1-palmitoyl-2-linoleoyl-phosphatidylcholine + 2 H2O + 2 ferricytochrome b5 (EC 1.14.19.22; RXN-8360)
   no enzyme is linked to this step in the database
21. 1-palmitoyl-2-linoleoyl-phosphatidylcholine + dioxygen + 2 ferrocytochrome b5 + 2 H+ => 1-palmitoyl-2-α-linolenoyl-phosphatidylcholine + 2 H2O + 2 ferricytochrome b5 (EC 1.14.19.25; RXN-8361)
   no enzyme is linked to this step in the database

Genes (1): Zosma03g32220
